# Aminopropylcadaverine Biosynthesis (PW490737)

Organism: Bacteroides fluxus YIT 12057
Category: Metabolic
Propagated by homology from PW002039

## Proteins
Methyltransferase; DNA polymerase IV

## Genes in the diagram
HMPREF9446_01929

## Compounds and other labels in the diagram
5'-Methylthioadenosine; Aminopropylcadaverine; Cadaverine; Carbon dioxide; Decarboxy-SAM; Hydrogen Ion; L-Lysine

## Summary
Aminopropylcadaverine, a polyamine, is the final product of aminopropylcadaverine biosynthesis pathway. Polyamines are involved in protein synthesis, DNA and RNA related processes, as well as the facilitation of cell stress resistance and membrane integrity; therefore polyamines are essential for cell growth. In this pathway, L-lysine is produced by lysine biosynthesis, then lysine decarboxylase will convert L-lysine into cadaverine. In the final step, spermidine synthase will catalyze cadaverine and decarboxy-SAM to aminopropylcadaverine as well as 5'-Methylthioadenosine.